Chorismate biosynthesis in Leptospira hartskeerlii

Class: Metabolic intermediate biosynthesis. Proteins placed by automatic annotation (unreviewed entries).

Sub-pathway: chorismate from D-erythrose 4-phosphate and phosphoenolpyruvate
Step 2 of 7: 3-dehydroquinate synthase (EC 4.2.3.4). Genes: aroB (CH357_11350, A0A2M9XD57)
  7-phospho-2-dehydro-3-deoxy-D-arabino-heptonate = 3-dehydroquinate + phosphate [RHEA:21968]
Step 4 of 7: shikimate dehydrogenase (NADP(+)) (EC 1.1.1.25). Genes: aroE (CH357_04860, A0A2M9XGM4)
  shikimate + NADP(+) = 3-dehydroshikimate + NADPH + H(+) [RHEA:17737]
Step 5 of 7: shikimate kinase (EC 2.7.1.71). Genes: aroK (CH357_14495, A0A2M9XAR5)
  shikimate + ATP = 3-phosphoshikimate + ADP + H(+) [RHEA:13121]
Step 6 of 7: 3-phosphoshikimate 1-carboxyvinyltransferase (EC 2.5.1.19). Genes: aroA (CH357_11295, A0A2M9XD39)
  3-phosphoshikimate + phosphoenolpyruvate = 5-O-(1-carboxyvinyl)-3-phosphoshikimate + phosphate [RHEA:21256]
Step 7 of 7: chorismate synthase (EC 4.2.3.5). Genes: aroC (CH357_01220, A0A2M9XHP7)
  5-O-(1-carboxyvinyl)-3-phosphoshikimate = chorismate + phosphate [RHEA:21020]
